Organism: Arabidopsis thaliana
Source: MapMan bin assignment (PLAZA 5.0)

Genes assigned to this bin (2):
- ASF1B (anti- silencing function 1b)
- SGA2

MapMan bin: Chromatin organisation > histone chaperone activities > histone chaperone (ASF1)
Identifier: 12.2.4
Parent bin: Chromatin organisation > histone chaperone activities
